Phosphonate and phosphinate metabolism - Sulfitobacter mediterraneus
KEGG pathway smed00440
Organism: Sulfitobacter mediterraneus (Prokaryotes > Bacteria > Alphaproteobacteria > Sulfitobacter)
Derived from the reference map by orthology, which does not show that the pathway is active here.
Class: Metabolism > Metabolism of other amino acids

Reactions
alpha-D-Ribose 1-methylphosphonate 5-triphosphate => alpha-D-Ribose 1-methylphosphonate 5-phosphate. alpha-D-Ribose 1-methylphosphonate 5-triphosphate + H2O <=> alpha-D-Ribose 1-methylphosphonate 5-phosphate + Diphosphate (R10186, EC 3.6.1.63). Catalysed by alpha-D-ribose 1-methylphosphonate 5-triphosphate diphosphatase: JNX03_09565.
alpha-D-Ribose 1,2-cyclic phosphate 5-phosphate => D-Ribose 1,5-bisphosphate. alpha-D-Ribose 1,2-cyclic phosphate 5-phosphate + H2O <=> D-Ribose 1,5-bisphosphate (R10205, EC 3.1.4.55). Catalysed by phosphoribosyl 1,2-cyclic phosphate phosphodiesterase: JNX03_02140.
